(S)-allantoin degradation in Nocardia brasiliensis ATCC 700358

Class: Nitrogen metabolism. Proteins placed by automatic annotation (unreviewed entries).

Sub-pathway: (S)-ureidoglycolate from allantoate (aminidohydrolase route)
Step 1 of 1: allantoicase (EC 3.5.3.4). Genes: alc (O3I_016245, K0EWG1), alc (O3I_039190, K0F8Z8)
  allantoate + H2O = (S)-ureidoglycolate + urea [RHEA:11016]
